# Xylene degradation - Micromonospora tulbaghiae
KEGG pathway mtua00622
Organism: Micromonospora tulbaghiae (Prokaryotes > Bacteria > Actinomycetota > Micromonospora)
Projected from a reference pathway through KEGG orthologs, so not all of it need apply to this organism.
Class: Metabolism > Xenobiotics biodegradation and metabolism

Reactions:
- 2-Hydroxy-2,4-pentadienoate => 4-Hydroxy-2-oxopentanoate. 2-Hydroxy-2,4-pentadienoate + H2O <=> 4-Hydroxy-2-oxopentanoate (R02601, EC 4.2.1.80). Catalysed by 2-keto-4-pentenoate hydratase: CSH63_33390.
- 4-Hydroxy-2-oxopentanoate => Pyruvate + Acetaldehyde. Acetaldehyde + Pyruvate <=> 4-Hydroxy-2-oxopentanoate (R00750, EC 4.1.3.39). Catalysed by 4-hydroxy 2-oxovalerate aldolase: dmpG (CSH63_33400).
- Acetaldehyde <=> Acetyl-CoA. Acetaldehyde + CoA + NAD+ <=> Acetyl-CoA + NADH + H+ (R00228, EC 1.2.1.10). Catalysed by acetaldehyde dehydrogenase: CSH63_33395.
- 2-Hydroxy-5-methyl-cis,cis-muconic semialdehyde => 2-Hydroxy-5-methyl-cis,cis-muconate. 2-Hydroxy-5-methyl-cis,cis-muconic semialdehyde + NAD+ + H2O <=> 2-Hydroxy-5-methyl-cis,cis-muconate + NADH + H+ (R05353, EC 1.2.1.85). Catalysed by aminomuconate-semialdehyde/2-hydroxymuconate-6-semialdehyde dehydrogenase: CSH63_33385.
- 2-Oxo-5-methyl-cis-muconate => 2-Hydroxy-cis-hex-2,4-dienoate. 2-Oxo-5-methyl-cis-muconate <=> 2-Hydroxy-cis-hex-2,4-dienoate + CO2 (R05374, EC 4.1.1.77). Catalysed by 2-oxo-3-hexenedioate decarboxylase: CSH63_33405.
